NADH dehydrogenase in Fictibacillus phosphorivorans G25-29

Genome GCF_001629705.1 (Bacilli); 11 of 15 orthologous groups present.

- NuoB, NADH:ubiquinone oxidoreductase 20 kD subunit (chain B) or related Fe-S oxidoreductase (COG0377; EC 7.1.1.2): ABE65_RS19955 (WP_066398905.1, 171 aa)
  a ubiquinone + NADH + 5 H(+)(in) = a ubiquinol + NAD(+) + 4 H(+)(out)
- NuoD, NADH:ubiquinone oxidoreductase 49 kD subunit (chain D) (COG0649; EC 7.1.1.2): ABE65_RS19945 (WP_066398902.1, 366 aa)
  a ubiquinone + NADH + 5 H(+)(in) = a ubiquinol + NAD(+) + 4 H(+)(out)
- NuoK, NADH:ubiquinone oxidoreductase subunit 11 or 4L (chain K) (COG0713; EC 7.1.1.2): ABE65_RS19925 (WP_066398890.1, 104 aa)
  a ubiquinone + NADH + 5 H(+)(in) = a ubiquinol + NAD(+) + 4 H(+)(out)
- NuoA, NADH:ubiquinone oxidoreductase subunit 3 (chain A) (COG0838; EC 7.1.1.2): ABE65_RS19960 (WP_066398906.1, 124 aa)
  a ubiquinone + NADH + 5 H(+)(in) = a ubiquinol + NAD(+) + 4 H(+)(out)
- NuoJ, NADH:ubiquinone oxidoreductase subunit 6 (chain J) (COG0839; EC 7.1.1.2): ABE65_RS19930 (WP_066398893.1, 170 aa)
  a ubiquinone + NADH + 5 H(+)(in) = a ubiquinol + NAD(+) + 4 H(+)(out)
- NuoC, NADH:ubiquinone oxidoreductase 27 kD subunit (chain C) (COG0852; EC 7.1.1.2): ABE65_RS19950 (WP_082861525.1, 473 aa)
  a ubiquinone + NADH + 5 H(+)(in) = a ubiquinol + NAD(+) + 4 H(+)(out)
- NuoH, NADH:ubiquinone oxidoreductase subunit 1 (chain H) (COG1005; EC 7.1.1.2): ABE65_RS19940 (WP_066398898.1, 333 aa)
  a ubiquinone + NADH + 5 H(+)(in) = a ubiquinol + NAD(+) + 4 H(+)(out)
- NuoN, NADH:ubiquinone oxidoreductase subunit 2 (chain N) (COG1007; EC 7.1.1.2): ABE65_RS19910 (WP_066398879.1, 510 aa)
  a ubiquinone + NADH + 5 H(+)(in) = a ubiquinol + NAD(+) + 4 H(+)(out)
- NuoM, NADH:ubiquinone oxidoreductase subunit 4 (chain M) (COG1008; EC 7.1.1.2): ABE65_RS19915 (WP_066398884.1, 505 aa)
  a ubiquinone + NADH + 5 H(+)(in) = a ubiquinol + NAD(+) + 4 H(+)(out)
- NuoL, Membrane H+-translocase/NADH:ubiquinone oxidoreductase subunit 5 (chain L)/Multisubunit Na+/H+ antiporter, MnhA subunit (COG1009; EC 7.1.1.2): ABE65_RS14585 (WP_156499256.1, 780 aa), ABE65_RS19920 (WP_066398887.1, 622 aa)
  a ubiquinone + NADH + 5 H(+)(in) = a ubiquinol + NAD(+) + 4 H(+)(out)
- NuoI, Formate hydrogenlyase subunit 6/NADH:ubiquinone oxidoreductase 23 kD subunit (chain I) (COG1143; EC 7.1.1.2): ABE65_RS19935 (WP_066244809.1, 139 aa)
  a ubiquinone + NADH + 5 H(+)(in) = a ubiquinol + NAD(+) + 4 H(+)(out)
Not found in this genome: NuoG (COG1034), NuoF (COG1894), NuoE (COG1905), NDUFA12 (COG3761)
